Mycolic acid biosynthesis - Pseudomonas benzenivorans
KEGG pathway pbez00074
Organism: Pseudomonas benzenivorans (Prokaryotes > Bacteria > other Gammaproteobacteria > Pseudomonas)
Derived from the reference map by orthology, which does not show that the pathway is active here.
Only part of this genome's gene assignments is listed here.
Class: Metabolism > Lipid metabolism

Reactions:
  Malonyl-CoA + Acyl-carrier protein => Malonyl-[acyl-carrier protein]. Malonyl-CoA + Acyl-carrier protein <=> CoA + Malonyl-[acyl-carrier protein] (R01626, EC 2.3.1.39). Catalysed by [acyl-carrier-protein] S-malonyltransferase: fabD (SBP02_12670).
